# RNA processing > organelle machinery > RNA modification > C-to-U RNA editing > PPR-type RNA editing factor activities > RNA editing factor (CRR28)

Organism: Trochodendron aralioides
Source: MapMan bin assignment (PLAZA 5.0)

Genes assigned to this bin (1):
- TAR374G0917

Identifier: 16.11.3.3.4.46
Parent bin: RNA processing > organelle machinery > RNA modification > C-to-U RNA editing > PPR-type RNA editing factor activities
